Organism: Pulveribacter suum. Proteins placed by automatic annotation (unreviewed entries).

Member: ribonucleoside-diphosphate reductase (EC 1.17.4.1). Genes: C7H73_04350 (A0A2P1NIS5), C7H73_04355 (A0A2P1NJ02)
  a 2'-deoxyribonucleoside 5'-diphosphate + [thioredoxin]-disulfide + H2O = a ribonucleoside 5'-diphosphate + [thioredoxin]-dithiol [RHEA:23252]

Pathway: DNA replication (genetic information processing) in Pulveribacter suum.
